Bacillus licheniformis TCCC 11148
=================================

Carbohydrate-active enzymes of this genome, by CAZy family (locus or protein name [GenBank protein]).
Taxonomy ID: 1402
Lineage: cellular organisms; Bacteria; Bacillati; Bacillota; Bacilli; Caryophanales; Bacillaceae; Bacillus; Bacillus subtilis group
Glycoside Hydrolases (GH) in 53 proteins; GlycosylTransferases (GT) in 41 proteins; Polysaccharide Lyases (PL) in 7 proteins; Carbohydrate Esterases (CE) in 13 proteins; Auxiliary Activitys (AA) in 1 proteins; Carbohydrate-Binding Modules (CBM) in 23 proteins

GH1 (5): D9Y32_07465 [QDL77279.1]; D9Y32_20650 [QDL79659.1]; D9Y32_07600 [QDL77304.1]; D9Y32_07385 [QDL77266.1]; D9Y32_04290 [QDL76736.1]
GH3 (1): D9Y32_05230 [QDL76903.1]
GH4 (4): D9Y32_00465 [QDL76074.1]; D9Y32_01970 [QDL76331.1]; D9Y32_04550 [QDL76783.1]; D9Y32_08015 [QDL77376.1]
GH5 (1): D9Y32_16055 [QDL78813.1]
GH5+CBM3 (1): D9Y32_15025 [QDL80169.1]
GH9+CBM3 (1): D9Y32_16065 [QDL78815.1]
GH12 (1): D9Y32_11675 [QDL78045.1]
GH13 (4): D9Y32_11690 [QDL78048.1]; D9Y32_02925 [QDL76498.1]; D9Y32_02965 (AmyS) [QDL76506.1]; D9Y32_02260 (TreC) [QDL76382.1]
GH18 (1): D9Y32_04530 [QDL76779.1]
GH18+CBM5 (1): D9Y32_04535 [QDL76780.1]
GH23 (3): D9Y32_18925 [QDL79341.1]; D9Y32_21790 [QDL79859.1]; D9Y32_19225 [QDL79394.1]
GH26 (1): D9Y32_02580 [QDL76434.1]
GH28 (1): D9Y32_10700 [QDL77865.1]
GH31 (1): D9Y32_10550 [QDL77836.1]
GH32 (3): D9Y32_07565 [QDL77297.1]; D9Y32_08350 [QDL77436.1]; D9Y32_09985 [QDL77739.1]
GH32+CBM66 (1): D9Y32_14040 [QDL80160.1]
GH42 (3): D9Y32_04010 [QDL76685.1]; D9Y32_07065 [QDL77210.1]; D9Y32_18260 [QDL79219.1]
GH43 (3): D9Y32_13005 [QDL78268.1]; D9Y32_18700 [QDL79298.1]; D9Y32_07355 [QDL77261.1]
GH43+CBM91 (2): D9Y32_01930 [QDL76323.1]; D9Y32_01925 [QDL76322.1]
GH48 (1): D9Y32_16060 [QDL78814.1]
GH51 (1): D9Y32_13045 [QDL78275.1]
GH53 (1): D9Y32_07070 [QDL80106.1]
GH65 (1): D9Y32_02930 [QDL76499.1]
GH68 (1): D9Y32_09990 [QDL77740.1]
GH73 (1): D9Y32_09295 [QDL77611.1]
GH105 (2): D9Y32_18315 [QDL80197.1]; D9Y32_12360 [QDL78152.1]
GH126 (1): D9Y32_07295 [QDL77250.1]
GH171 (1): D9Y32_05235 [QDL76904.1]
GT1 (3): D9Y32_15725 [QDL78753.1]; D9Y32_03610 [QDL76610.1]; D9Y32_02050 [QDL76347.1]
GT2 (10): D9Y32_10095 [QDL77760.1]; D9Y32_08365 [QDL77439.1]; D9Y32_01830 [QDL76306.1]; D9Y32_21560 [QDL79819.1]; D9Y32_10070 [QDL77755.1]; D9Y32_07515 [QDL77288.1]; D9Y32_09400 [QDL77631.1]; D9Y32_02205 [QDL80077.1]; D9Y32_10085 [QDL77758.1]; D9Y32_07280 [QDL77249.1]
GT4 (8): D9Y32_21175 [QDL79754.1]; D9Y32_10075 [QDL77756.1]; D9Y32_09405 [QDL77632.1]; D9Y32_10065 [QDL77754.1]; D9Y32_19790 (BshA) [QDL79497.1]; D9Y32_09375 [QDL77627.1]; D9Y32_21810 [QDL79863.1]; D9Y32_12220 [QDL78125.1]
GT4+GT2 (1): D9Y32_02210 [QDL76374.1]
GT4+GT4 (1): D9Y32_09320 [QDL77616.1]
GT5 (1): D9Y32_12040 (GlgA) [QDL78092.1]
GT8 (1): D9Y32_08110 [QDL77393.1]
GT26 (1): D9Y32_09305 [QDL77613.1]
GT28 (3): D9Y32_11755 [QDL78060.1]; D9Y32_19525 [QDL79448.1]; D9Y32_16765 (MurG) [QDL78942.1]
GT35 (1): D9Y32_12045 [QDL78093.1]
GT51 (2): D9Y32_08525 [QDL77467.1]; D9Y32_19715 [QDL79483.1]
GT119 (6): D9Y32_08305 [QDL77428.1]; D9Y32_08300 [QDL77427.1]; D9Y32_16770 (SpovE) [QDL78943.1]; D9Y32_02995 (FtsW) [QDL76512.1]; D9Y32_16945 [QDL78977.1]; D9Y32_03000 (RodA) [QDL76513.1]
GT122 (1): D9Y32_10080 [QDL77757.1]
GTnc (1): D9Y32_02215 [QDL76375.1]
PL1 (2): D9Y32_07805 [QDL77337.1]; D9Y32_18150 [QDL79199.1]
PL3 (1): D9Y32_09690 [QDL77688.1]
PL9 (1): D9Y32_15000 [QDL78623.1]
PL11 (2): D9Y32_18290 [QDL79224.1]; D9Y32_18275 [QDL79222.1]
PL26 (1): D9Y32_18255 [QDL79218.1]
CE4 (5): D9Y32_02970 [QDL76507.1]; D9Y32_20125 [QDL79559.1]; D9Y32_05405 (PdaB) [QDL76928.1]; D9Y32_15990 [QDL78802.1]; D9Y32_02105 (PdaA) [QDL80076.1]
CE7 (1): D9Y32_04330 [QDL76743.1]
CE8 (1): D9Y32_10770 [QDL77877.1]
CE9 (1): D9Y32_06805 (NagA) [QDL77164.1]
CE12 (4): D9Y32_18280 [QDL79223.1]; D9Y32_07950 [QDL77364.1]; D9Y32_18305 [QDL79227.1]; D9Y32_18265 [QDL79220.1]
CE14 (1): D9Y32_19795 (Bshb1) [QDL79498.1]
AA10 (1): D9Y32_03640 [QDL76616.1]
CBM34+GH13 (1): D9Y32_02955 [QDL76504.1]
CBM48+GH13 (1): D9Y32_12025 (GlgB) [QDL78089.1]
CBM50 (5): D9Y32_20070 [QDL79549.1]; D9Y32_18475 [QDL79257.1]; D9Y32_13610 [QDL78376.1]; D9Y32_13460 [QDL78348.1]; D9Y32_17360 [QDL79054.1]
CBM50+CBM50 (4): D9Y32_20105 [QDL79555.1]; D9Y32_01190 [QDL76206.1]; D9Y32_18635 [QDL79286.1]; D9Y32_21835 [QDL79868.1]
CBM50+CBM50+CBM50+CBM50 (1): D9Y32_22110 [QDL79917.1]
CBM50+CBM50+GH18 (2): D9Y32_15705 [QDL78749.1]; D9Y32_06520 [QDL77118.1]
CBM63 (1): D9Y32_22150 [QDL79924.1]
CBM68+CBM48+GH13 (1): D9Y32_12465 (PulA) [QDL78170.1]